Purine metabolism - Candidatus Wolfebacteria bacterium GW2011_GWB1_47_1
KEGG pathway pwo00230
Organism: Candidatus Wolfebacteria bacterium GW2011_GWB1_47_1 (Prokaryotes > Bacteria > Bacteria incertae sedis > Bacteria candidate phyla)
Genes are placed on KEGG's reference pathway by orthology. The organism may not use every step.
Only part of this genome's gene assignments is listed here.
Class: Metabolism > Nucleotide metabolism

[Deoxyribonucleotide biosynthesis, ADP/GDP/CDP/UDP => dATP/dGTP/dCTP/dUTP (module M00053, partly present)]
1. ADP => dADP. dADP + Thioredoxin disulfide + H2O <=> Thioredoxin + ADP (R02017, EC 1.17.4.1). Catalysed by ribonucleoside-diphosphate reductase alpha chain: UX70_C0001G1035.
2. dADP <=> dATP. ATP + dADP <=> ADP + dATP (R01137, EC 2.7.4.6). Catalysed by nucleoside-diphosphate kinase: UX70_C0001G0273.
3. New starting compound: GDP => dGDP. dGDP + Thioredoxin disulfide + H2O <=> GDP + Thioredoxin (R02019, EC 1.17.4.1). Catalysed by ribonucleoside-diphosphate reductase alpha chain: UX70_C0001G1035.
4. dGDP <=> dGTP. ATP + dGDP <=> ADP + dGTP (R01857, EC 2.7.4.6). Catalysed by nucleoside-diphosphate kinase: UX70_C0001G0273.
5. New starting compound: CDP => dCDP. dCDP + Thioredoxin disulfide + H2O <=> Thioredoxin + CDP (R02024, EC 1.17.4.1). Catalysed by ribonucleoside-diphosphate reductase alpha chain: UX70_C0001G1035.
6. dCDP => dCTP. ATP + dCDP <=> ADP + dCTP (R02326, EC 2.7.4.6). Catalysed by nucleoside-diphosphate kinase: UX70_C0001G0273.
7. New starting compound: UDP => dUDP. dUDP + Thioredoxin disulfide + H2O <=> Thioredoxin + UDP (R02018, EC 1.17.4.1). Catalysed by ribonucleoside-diphosphate reductase alpha chain: UX70_C0001G1035.
8. dUDP => dUTP. ATP + dUDP <=> ADP + dUTP (R02331, EC 2.7.4.6). Catalysed by nucleoside-diphosphate kinase: UX70_C0001G0273.

[Adenine ribonucleotide biosynthesis, IMP => ADP,ATP (module M00049, partly present)]
1. IMP => N6-(1,2-Dicarboxyethyl)-AMP. Reaction R01135.
2. N6-(1,2-Dicarboxyethyl)-AMP => AMP. Reaction R01083.
3. AMP <=> ADP. ATP + AMP <=> 2 ADP (R00127, EC 2.7.4.3). Catalysed by adenylate kinase: UX70_C0001G0836.
4. ADP <=> ATP. ATP + NDP <=> ADP + Nucleoside triphosphate (R00331, EC 2.7.4.6). Catalysed by nucleoside-diphosphate kinase: UX70_C0001G0273.

[Further reactions]
  GDP <=> GTP. ATP + GDP <=> ADP + GTP (R00330, EC 2.7.4.6). Catalysed by nucleoside-diphosphate kinase: UX70_C0001G0273.
  D-Ribose 5-phosphate => 5-Phospho-alpha-D-ribose 1-diphosphate. ATP + D-Ribose 5-phosphate <=> AMP + 5-Phospho-alpha-D-ribose 1-diphosphate (R01049, EC 2.7.6.1). Catalysed by ribose-phosphate pyrophosphokinase: UX70_C0001G0742.
  dAMP <=> dADP. ATP + dAMP <=> ADP + dADP (R01547, EC 2.7.4.3). Catalysed by adenylate kinase: UX70_C0001G0836.
  P1,P4-Bis(5'-adenosyl)tetraphosphate => ATP. P1,P4-Bis(5'-adenosyl)tetraphosphate + H2O <=> ATP + AMP (R00184, EC 3.6.1.17). Catalysed by bis(5'-nucleosidyl)-tetraphosphatase: UX70_C0001G0054.
  3',5'-Cyclic AMP => AMP. 3',5'-Cyclic AMP + H2O <=> AMP (R00191, EC 3.1.4.17). Catalysed by 3',5'-cyclic-nucleotide phosphodiesterase: UX70_C0001G0387.
  dZDP => dZTP. dZDP + ATP <=> dZTP + ADP (R12853, EC 2.7.4.6). Catalysed by nucleoside-diphosphate kinase: UX70_C0001G0273.
  3',5'-Cyclic GMP => GMP. 3',5'-Cyclic GMP + H2O <=> GMP (R01234, EC 3.1.4.17). Catalysed by 3',5'-cyclic-nucleotide phosphodiesterase: UX70_C0001G0387.
  GTP => P1,P4-Bis(5'-guanosyl) tetraphosphate. P1,P4-Bis(5'-guanosyl) tetraphosphate + H2O <=> GTP + GMP (R01232, EC 3.6.1.17). Catalysed by bis(5'-nucleosidyl)-tetraphosphatase: UX70_C0001G0054.
  IDP <=> ITP. ATP + IDP <=> ADP + ITP (R00722, EC 2.7.4.6). Catalysed by nucleoside-diphosphate kinase: UX70_C0001G0273.
  P1,P4-Bis(5'-xanthosyl) tetraphosphate => XTP. P1,P4-Bis(5'-xanthosyl) tetraphosphate + H2O <=> XTP + Xanthosine 5'-phosphate (R02805, EC 3.6.1.17). Catalysed by bis(5'-nucleosidyl)-tetraphosphatase: UX70_C0001G0054.
  dIDP <=> dITP. ATP + dIDP <=> ADP + dITP (R03530, EC 2.7.4.6). Catalysed by nucleoside-diphosphate kinase: UX70_C0001G0273.

[Modules complete in this genome]
  PRPP biosynthesis, ribose-5P => PRPP (M00005)
